Pathway: Aminoacyl-tRNA biosynthesis - Sporomusa silvacetica
KEGG pathway ssid00970
Organism: Sporomusa silvacetica (Prokaryotes > Bacteria > other Bacillota > Sporomusa)
The steps and any description are KEGG's general ones. This genome's genes are matched to them by orthology.
Only part of this genome's gene assignments is listed here.
Class: Genetic Information Processing > Translation

Reactions
* L-Tyrosine => L-Tyrosyl-tRNA(Tyr). ATP + L-Tyrosine + tRNA(Tyr) <=> AMP + Diphosphate + L-Tyrosyl-tRNA(Tyr) (R02918, EC 6.1.1.1). Catalysed by tyrosyl-tRNA synthetase: tyrS (SPSIL_027290).
* L-Alanine => L-Alanyl-tRNA. ATP + L-Alanine + tRNA(Ala) <=> AMP + Diphosphate + L-Alanyl-tRNA (R03038, EC 6.1.1.7). Catalysed by alanyl-tRNA synthetase: alaS (SPSIL_027820).
* L-Arginine => L-Arginyl-tRNA(Arg). ATP + L-Arginine + tRNA(Arg) <=> AMP + Diphosphate + L-Arginyl-tRNA(Arg) (R03646, EC 6.1.1.19). Catalysed by arginyl-tRNA synthetase: argS (SPSIL_003170).
* L-Asparagine => L-Asparaginyl-tRNA(Asn). ATP + L-Asparagine + tRNA(Asn) <=> AMP + Diphosphate + L-Asparaginyl-tRNA(Asn) (R03648, EC 6.1.1.22). Catalysed by asparaginyl-tRNA synthetase: asnS (SPSIL_032080).
* L-Asparaginyl-tRNA(Asn) => L-Aspartyl-tRNA(Asn). L-Asparaginyl-tRNA(Asn) + L-Glutamate + Orthophosphate + ADP <=> L-Aspartyl-tRNA(Asn) + L-Glutamine + ATP + H2O (R04212, EC 6.3.5.6). Catalysed by aspartyl-tRNA(Asn)/glutamyl-tRNA(Gln) amidotransferase subunit A: gatA_1 (SPSIL_036470), gatA_2 (SPSIL_056830); aspartyl-tRNA(Asn)/glutamyl-tRNA(Gln) amidotransferase subunit B: gatB (SPSIL_036460); aspartyl-tRNA(Asn)/glutamyl-tRNA(Gln) amidotransferase subunit C: gatC (SPSIL_036480).
* L-Cysteine => L-Cysteinyl-tRNA(Cys). ATP + L-Cysteine + tRNA(Cys) <=> AMP + Diphosphate + L-Cysteinyl-tRNA(Cys) (R03650, EC 6.1.1.16). Catalysed by cysteinyl-tRNA synthetase: cysS (SPSIL_003930).
* L-Glutamate => L-Glutamyl-tRNA(Gln). ATP + L-Glutamate + tRNA(Gln) <=> AMP + Diphosphate + L-Glutamyl-tRNA(Gln) (R03651, EC 6.1.1.24). Catalysed by nondiscriminating glutamyl-tRNA synthetase: gltX (SPSIL_003910).
* L-Glutamine => Glutaminyl-tRNA. ATP + L-Glutamine + tRNA(Gln) <=> AMP + Diphosphate + Glutaminyl-tRNA (R03652, EC 6.1.1.18). Catalysed by glutaminyl-tRNA synthetase: glnS (SPSIL_037390).
* Glutaminyl-tRNA => L-Glutamyl-tRNA(Gln). Glutaminyl-tRNA + L-Glutamate + Orthophosphate + ADP <=> L-Glutamyl-tRNA(Gln) + L-Glutamine + ATP + H2O (R03905, EC 6.3.5.7). Catalysed by aspartyl-tRNA(Asn)/glutamyl-tRNA(Gln) amidotransferase subunit A: gatA_1, gatA_2; aspartyl-tRNA(Asn)/glutamyl-tRNA(Gln) amidotransferase subunit B: gatB; aspartyl-tRNA(Asn)/glutamyl-tRNA(Gln) amidotransferase subunit C: gatC.
* Glycine => Glycyl-tRNA(Gly). ATP + Glycine + tRNA(Gly) <=> AMP + Diphosphate + Glycyl-tRNA(Gly) (R03654, EC 6.1.1.14). Catalysed by glycyl-tRNA synthetase alpha chain: glyQ (SPSIL_026720); glycyl-tRNA synthetase beta chain: glyS (SPSIL_026730).
* L-Histidine => L-Histidyl-tRNA(His). ATP + L-Histidine + tRNA(His) <=> AMP + Diphosphate + L-Histidyl-tRNA(His) (R03655, EC 6.1.1.21). Catalysed by histidyl-tRNA synthetase: hisS (SPSIL_027660).
* L-Isoleucine => L-Isoleucyl-tRNA(Ile). ATP + L-Isoleucine + tRNA(Ile) <=> AMP + Diphosphate + L-Isoleucyl-tRNA(Ile) (R03656, EC 6.1.1.5). Catalysed by isoleucyl-tRNA synthetase: mupA (SPSIL_010220), ileS (SPSIL_025050).
* L-Leucine => L-Leucyl-tRNA. ATP + L-Leucine + tRNA(Leu) <=> AMP + Diphosphate + L-Leucyl-tRNA (R03657, EC 6.1.1.4). Catalysed by leucyl-tRNA synthetase: leuS (SPSIL_020660).
* L-Lysine => L-Lysyl-tRNA. ATP + L-Lysine + tRNA(Lys) <=> AMP + Diphosphate + L-Lysyl-tRNA (R03658, EC 6.1.1.6). Catalysed by lysyl-tRNA synthetase, class II: lysS (SPSIL_003680).
* L-Methionine => L-Methionyl-tRNA. ATP + L-Methionine + tRNA(Met) <=> AMP + Diphosphate + L-Methionyl-tRNA (R03659, EC 6.1.1.10). Catalysed by methionyl-tRNA synthetase: metG (SPSIL_001870).
* L-Methionyl-tRNA + 10-Formyltetrahydrofolate <=> Tetrahydrofolate + N-Formylmethionyl-tRNA (R03940, EC 2.1.2.9). Catalysed by methionyl-tRNA formyltransferase: fmt (SPSIL_025260).
* L-Phenylalanine => L-Phenylalanyl-tRNA(Phe). ATP + L-Phenylalanine + tRNA(Phe) <=> AMP + Diphosphate + L-Phenylalanyl-tRNA(Phe) (R03660, EC 6.1.1.20). Catalysed by phenylalanyl-tRNA synthetase alpha chain: pheS (SPSIL_027170); phenylalanyl-tRNA synthetase beta chain: pheT (SPSIL_027180).
* L-Proline => L-Prolyl-tRNA(Pro). ATP + L-Proline + tRNA(Pro) <=> AMP + Diphosphate + L-Prolyl-tRNA(Pro) (R03661, EC 6.1.1.15). Catalysed by prolyl-tRNA synthetase: proS (SPSIL_023460).
* L-Serine => L-Seryl-tRNA(Ser). ATP + L-Serine + tRNA(Ser) <=> AMP + Diphosphate + L-Seryl-tRNA(Ser) (R03662, EC 6.1.1.11). Catalysed by seryl-tRNA synthetase: serS (SPSIL_052900).
* L-Tryptophan => L-Tryptophanyl-tRNA(Trp). ATP + L-Tryptophan + tRNA(Trp) <=> AMP + Diphosphate + L-Tryptophanyl-tRNA(Trp) (R03664, EC 6.1.1.2). Catalysed by tryptophanyl-tRNA synthetase: trpS (SPSIL_028470).
* L-Valine => L-Valyl-tRNA(Val). ATP + L-Valine + tRNA(Val) <=> AMP + Diphosphate + L-Valyl-tRNA(Val) (R03665, EC 6.1.1.9). Catalysed by valyl-tRNA synthetase: valS (SPSIL_019550).
* L-Aspartate => L-Aspartyl-tRNA(Asp). tRNA(Asp) + L-Aspartate + ATP <=> L-Aspartyl-tRNA(Asp) + Diphosphate + AMP (R05577, EC 6.1.1.12). Catalysed by aspartyl-tRNA synthetase: aspS (SPSIL_027670).
* L-Glutamate => L-Glutamyl-tRNA(Glu). tRNA(Glu) + L-Glutamate + ATP <=> L-Glutamyl-tRNA(Glu) + Diphosphate + AMP (R05578, EC 6.1.1.17, 6.1.1.24). Catalysed by glutamyl-tRNA synthetase: gltX1_1 (SPSIL_034610), gltX1_2 (SPSIL_043960); nondiscriminating glutamyl-tRNA synthetase: gltX.
* L-Serine => L-Seryl-tRNA(Sec). ATP + L-Serine + tRNA(Sec) <=> AMP + Diphosphate + L-Seryl-tRNA(Sec) (R08218, EC 6.1.1.11). Catalysed by seryl-tRNA synthetase: serS.
* L-Seryl-tRNA(Sec) => L-Selenocysteinyl-tRNA(Sec). L-Seryl-tRNA(Sec) + Selenophosphoric acid <=> L-Selenocysteinyl-tRNA(Sec) + Orthophosphate (R08219, EC 2.9.1.1). Catalysed by L-seryl-tRNA(Ser) seleniumtransferase: selA_2 (SPSIL_058890).

Other genes on the map
* SPSIL_016950: tRNA-Arg [K14219]
* SPSIL_030370: tRNA-Asp [K14221]
* SPSIL_016090: tRNA-Glu [K14224]
* SPSIL_034600: tRNA-Glu [K14224]
* SPSIL_018950: tRNA-His [K14226]
* SPSIL_032340: tRNA-Ile [K14227]
* SPSIL_033090: tRNA-Phe [K14231]
* SPSIL_028950: tRNA-Pro [K14232]
* SPSIL_030350: tRNA-Trp [K14235]
* SPSIL_033930: tRNA-Trp [K14235]
* SPSIL_045240: tRNA-Sec [K14238]
* SPSIL_001450: tRNA Pyl [K14239]
